# Carotenoid biosynthesis - Streptomyces griseorubiginosus
KEGG pathway sge00906
Organism: Streptomyces griseorubiginosus (Prokaryotes > Bacteria > Actinomycetota > Streptomyces)
Genes are placed on KEGG's reference pathway by orthology. The organism may not use every step.
Class: Metabolism > Metabolism of terpenoids and polyketides

## Lycopene biosynthesis, geranylgeranyl-PP => lycopene (module M00097, complete in this genome)
(1) Geranylgeranyl diphosphate => Prephytoene diphosphate. 2 Geranylgeranyl diphosphate <=> Diphosphate + Prephytoene diphosphate (R02065, EC 2.5.1.32). Catalysed by 15-cis-phytoene synthase: crtB_1 (DWG14_00747), crtB_2 (DWG14_01405), crtB_4 (DWG14_07713).
(2) Prephytoene diphosphate => 15-cis-Phytoene. Prephytoene diphosphate <=> Diphosphate + 15-cis-Phytoene (R04218, EC 2.5.1.32). Catalysed by 15-cis-phytoene synthase: crtB_1, crtB_2, crtB_4.
(3) 15-cis-Phytoene => 15,9'-dicis-Phytofluene. Reaction R09653. No gene is listed for this step.
(4) 15,9'-dicis-Phytofluene => 9,15,9'-tricis-zeta-Carotene. Reaction R09654. No gene is listed for this step.
(5) 9,15,9'-tricis-zeta-Carotene => 9,9'-dicis-zeta-Carotene. Reaction R09655. No gene is listed for this step.
(6) 9,9'-dicis-zeta-Carotene => 7,9,9'-tricis-Neurosporene. Reaction R09656. No gene is listed for this step.
(7) 7,9,9'-tricis-Neurosporene => 7,9,7',9'-tetracis-Lycopene. Reaction R09658. No gene is listed for this step.
(8) 7,9,7',9'-tetracis-Lycopene => Lycopene. Reaction R07512. No gene is listed for this step.
(9) From the product of step 2: 15-cis-Phytoene => all-trans-Phytofluene. 15-cis-Phytoene + Acceptor <=> all-trans-Phytofluene + Reduced acceptor (R09692, EC 1.3.99.28, 1.3.99.29, 1.3.99.31). Catalysed by phytoene desaturase: crtI_1 (DWG14_00746).
(10) all-trans-Phytofluene => all-trans-zeta-Carotene. all-trans-Phytofluene + Acceptor <=> all-trans-zeta-Carotene + Reduced acceptor (R04787, EC 1.3.99.28, 1.3.99.29, 1.3.99.31). Catalysed by phytoene desaturase: crtI_1.
(11) all-trans-zeta-Carotene => all-trans-Neurosporene. all-trans-zeta-Carotene + Reduced acceptor + Oxygen <=> all-trans-Neurosporene + 2 H2O + Acceptor (R04798, EC 1.3.99.26, 1.3.99.28, 1.3.99.31). Catalysed by phytoene desaturase: crtI_1.
(12) all-trans-Neurosporene => Lycopene. all-trans-Neurosporene + Reduced acceptor + Oxygen <=> Lycopene + Acceptor + 2 H2O (R04800, EC 1.3.99.26, 1.3.99.31). Catalysed by phytoene desaturase: crtI_1.

## Zeaxanthin biosynthesis, lycopene => beta-carotene => zeaxanthin (module M01045, partly present)
(1) Lycopene <=> gamma-Carotene (R05341, EC 5.5.1.19). Catalysed by lycopene beta-cyclase: DWG14_00743.
(2) gamma-Carotene <=> beta-Carotene (R03824, EC 5.5.1.19). Catalysed by lycopene beta-cyclase: DWG14_00743.
(3) beta-Carotene => beta-Cryptoxanthin. Reaction R07558. No gene is listed for this step.
(4) beta-Cryptoxanthin => Zeaxanthin. Reaction R07559. No gene is listed for this step.

## Further reactions
* delta-Carotene <=> alpha-Carotene (R06962, EC 5.5.1.19). Catalysed by lycopene beta-cyclase: DWG14_00743.
* Prephytoene diphosphate => 15-cis-Phytoene. Prephytoene diphosphate <=> all-trans-Phytoene + Diphosphate (R07270, EC 2.5.1.32). Catalysed by 15-cis-phytoene synthase: crtB_1, crtB_2, crtB_4.
* all-trans-Neurosporene <=> beta-Zeacarotene (R04801, EC 5.5.1.19). Catalysed by lycopene beta-cyclase: DWG14_00743.
* beta-Zeacarotene <=> 7,8-Dihydro-beta-carotene (R07856, EC 5.5.1.19). Catalysed by lycopene beta-cyclase: DWG14_00743.
* gamma-Carotene => Chlorobactene. gamma-Carotene + 2 Acceptor <=> Chlorobactene + 2 Reduced acceptor (R07541, EC 1.3.99.39). Catalysed by carotenoid phi-ring synthase / carotenoid chi-ring synthase: pds_1 (DWG14_00741).
* beta-Carotene => beta-Isorenieratene. beta-Carotene + 2 Acceptor <=> beta-Isorenieratene + 2 Reduced acceptor (R07857, EC 1.3.99.39). Catalysed by carotenoid phi-ring synthase / carotenoid chi-ring synthase: pds_1.
* beta-Isorenieratene => Isorenieratene. beta-Isorenieratene + 2 Acceptor <=> Isorenieratene + 2 Reduced acceptor (R07858, EC 1.3.99.39). Catalysed by carotenoid phi-ring synthase / carotenoid chi-ring synthase: pds_1.

## Modules complete in this genome
* Lycopene biosynthesis, geranylgeranyl-PP => lycopene (M00097)
